UMP biosynthesis via salvage pathway in Pacificitalea manganoxidans

Class: Pyrimidine metabolism. Proteins placed by automatic annotation (unreviewed entries).

Sub-pathway: UMP from uracil
Step 1 of 1: uracil phosphoribosyltransferase (EC 2.4.2.9). Genes: upp (CBW24_02690, A0A291LWI2)
  UMP + diphosphate = 5-phospho-alpha-D-ribose 1-diphosphate + uracil [RHEA:13017]
